Sulfate assimilation in Cystoisospora suis

Class: Sulfur metabolism. Proteins placed by automatic annotation (unreviewed entries).

Other members. Genes: CSUI_004109 (A0A2C6L2A1)
